Pathway: Polyketide sugar unit biosynthesis - Andreesenella acetica
KEGG pathway cace00523
Organism: Andreesenella acetica (Prokaryotes > Bacteria > Clostridia > Andreesenella)
Projected from a reference pathway through KEGG orthologs, so not all of it need apply to this organism.
Class: Metabolism > Metabolism of terpenoids and polyketides

dTDP-L-Rha biosynthesis, Glc-1P => dTDP-L-Rha (module M00793, complete in this genome)
Step 1: D-Glucose 1-phosphate => dTDP-glucose. dTTP + D-Glucose 1-phosphate <=> Diphosphate + dTDP-glucose (R02328, EC 2.7.7.24). Catalysed by glucose-1-phosphate thymidylyltransferase: rfbA (CACET_c17740).
Step 2: dTDP-glucose => dTDP-4-oxo-6-deoxy-D-glucose. dTDP-glucose <=> dTDP-4-oxo-6-deoxy-D-glucose + H2O (R06513, EC 4.2.1.46). Catalysed by dTDP-glucose 4,6-dehydratase: rfbB (CACET_c17750).
Step 3: dTDP-4-oxo-6-deoxy-D-glucose <=> dTDP-4-dehydro-beta-L-rhamnose (R06514, EC 5.1.3.13). Catalysed by dTDP-4-dehydrorhamnose 3,5-epimerase: rfbC (CACET_c17760).
Step 4: dTDP-4-dehydro-beta-L-rhamnose => dTDP-L-rhamnose. dTDP-L-rhamnose + NADP+ <=> dTDP-4-dehydro-beta-L-rhamnose + NADPH + H+ (R02777, EC 1.1.1.133). Catalysed by dTDP-4-dehydrorhamnose reductase: rfbD (CACET_c17690).

Compounds on the reference map, across all species
D-Glucose 1-phosphate; dTDP-4-dehydro-beta-L-rhamnose; dTDP-glucose; dTDP-6-deoxy-beta-L-talose; dTDP-L-rhamnose; dTDP-4-amino-4,6-dideoxy-D-glucose; dTDP-D-glucuronate; dTDP-3,4-dioxo-2,6-dideoxy-D-glucose; dTDP-D-fucose; dTDP-4-dimethylamino-4,6-dideoxy-5-C-methyl-D-allose; dTDP-4-oxo-5-C-methyl-L-rhamnose; dTDP-4-amino-4,6-dideoxy-5-C-methyl-D-allose; dTDP-4-oxo-6-deoxy-D-glucose; dTDP-3-oxo-6-deoxy-D-glucose; dTDP-3-oxo-4,6-dideoxy-D-glucose; dTDP-3-amino-3,4,6-trideoxy-D-glucose; dTDP-D-desosamine; dTDP-6-deoxy-D-allose; dTDP-3-methyl-4-oxo-2,6-dideoxy-L-allose; dTDP-L-mycarose; Maltol; dTDP-L-megosamine; dTDP-L-olivose; dTDP-L-oleandrose; dTDP-4-oxo-2,6-dideoxy-D-glucose; dTDP-3-amino-3,6-dideoxy-D-glucose; dTDP-4-oxo-6-deoxy-D-allose; dTDP-4-oxo-2,6-dideoxy-L-mannose; dTDP-4-oxo-2,6-dideoxy-D-allose; dTDP-D-mycaminose; dTDP-3-amino-2,3,6-trideoxy-4-keto-D-glucose; dTDP-5-dimethyl-L-lyxose; dTDP-3-oxo-2,6-dideoxy-D-glucose; dTDP-2,6-dideoxy-D-kanosamine; dTDP-D-angolosamine; dTDP-4-oxo-2,3,6-trideoxy-D-glucose; dTDP-4-amino-2,3,4,6-tetradeoxy-D-glucose; dTDP-D-forosamine; dTDP-3-methyl-4-oxo-2,6-dideoxy-D-glucose; dTDP-3-amino-3,6-dideoxy-alpha-D-galactopyranose; dTDP-3-dimethylamino-3,6-dideoxy-alpha-D-galactopyranose; dTDP-3-dehydro-6-deoxy-alpha-D-galactopyranose; dTDP-3-acetamido-3,6-dideoxy-alpha-D-galactopyranose; dTDP-alpha-D-fucofuranose; dTDP-3-O-methyl-4-oxo-2,6-dideoxy-L-mannose; dTDP-3-N,N-dimethylamino-2,3,6-trideoxy-4-keto-D-glucose; dTDP-3-N,N-dimethylamino-4-oxo-2,3,6-trideoxy-L-allose; dTDP-4-hydroxyamino-4,6-dideoxy-alpha-D-glucose; dTDP-4-deoxy-4-thio-alpha-D-digitoxose; dTDP-3-O-methyl-beta-L-rhamnose; dTDP-4-oxo-alpha-D-xylose; dTDP-4-oxo-2-deoxy-alpha-D-pentos-2-ene; dTDP-4-oxo-2-deoxy-beta-L-xylose; dTDP-4-amino-2,4-dideoxy-beta-L-xylose; dTDP-4-methylamino-2,4-dideoxy-beta-L-xylose; dTDP-4-ethylamino-3-O-methyl-2,4-dideoxy-L-threo-pentopyranose; dTDP-3-methyl-4-oxo-alpha-D-ribopyranose; dTDP-madurosamine

Modules complete in this genome
- dTDP-L-Rha biosynthesis, Glc-1P => dTDP-L-Rha (M00793)

Related pathways
- Novobiocin biosynthesis; Amino sugar and nucleotide sugar metabolism; Streptomycin biosynthesis
